S-adenosyl-L-methionine biosynthesis in Reichenbachiella agariperforans

Class: Amino-acid biosynthesis. Proteins placed by automatic annotation (unreviewed entries).

Sub-pathway: S-adenosyl-L-methionine from L-methionine
Step 1 of 1: methionine adenosyltransferase (EC 2.5.1.6). Genes: metK (SAMN04488028_106215, A0A1M6TWQ1)
  L-methionine + ATP + H2O = S-adenosyl-L-methionine + phosphate + diphosphate [RHEA:21080]
